Choline biosynthesis III

Organism: Eragrostis curvula
Source: Plant Reactome R-ECU-1119276; GO: choline biosynthetic process (GO:0042425)

Inferred computationally, by protein orthology, from the curated rice pathway; names of forms and residue numbers follow that pathway's proteins.

Part of: Fatty acid and lipid metabolism

Steps in order:

(1) phosphoryl-choline+CTP->CDP-choline+diphosphate
Equation: ChoP + CTP -> CDP-Cho + PPi
Takes place in: cytosol
Enzyme or catalyst: choline-phosphate cytidylyltransferase, choline-phosphate cytidylyltransferase activity (EC 2.7.7.15)
Where:
  ChoP = phosphocholine
  CDP-Cho = CDP-choline
  choline-phosphate cytidylyltransferase = any of EJB05_24549, EJB05_09366
Follows, from another pathway: Choline biosynthesis I
Next: step 2

(2) CDP-choline+1,2-diacylglycerol->phosphatidylcholine+CMP
Equation: DAG + CDP-Cho -> PC + CMP
Takes place in: cytosol
Enzyme or catalyst: Diacylglycerol cholinephosphotransferase, diacylglycerol cholinephosphotransferase activity (EC 2.7.8.2)
Where:
  DAG = 1,2-diacyl-sn-glycerol
  PC = 1,2-diacyl-sn-glycero-3-phosphocholine
  CMP = cytidine 5'-monophosphate(2-)
  Diacylglycerol cholinephosphotransferase = any of EJB05_25460, EJB05_45787
Next: step 3

(3) phosphatidylcholine+H2O->choline+1,2-diacylglycerol-3-phosphate
Equation: PC [cytosol] + H2O -> PA [cytosol] + Cho [cytosol]
Enzyme or catalyst: phospholipase D [cytosol], D-type glycerophospholipase activity (EC 3.1.4.4)
Where:
  PA = phosphatidate(2-)
  Cho = choline
  phospholipase D = any of EJB05_43745, EJB05_41482, Homologues of phospholipase D, EJB05_08237, EJB05_06328, EJB05_13160
  Homologues of phospholipase D = any of EJB05_33279, EJB05_33334

Members (13): EJB05_06328, EJB05_08237, EJB05_09366, EJB05_13160, EJB05_24549, EJB05_25460, EJB05_33279, EJB05_33334, EJB05_41482, EJB05_43030, EJB05_43745, EJB05_45787, EJB05_50465